Protoporphyrin-IX biosynthesis in Vulcanisaeta distributa DSM 14429

Class: Porphyrin-containing compound metabolism. Proteins placed by automatic annotation (unreviewed entries).

Sub-pathway: 5-aminolevulinate from L-glutamyl-tRNA(Glu)
Step 1 of 2: glutamyl-tRNA reductase (EC 1.2.1.70). Genes: hemA (Vdis_2037, E1QPC1)
  (S)-4-amino-5-oxopentanoate + tRNA(Glu) + NADP(+) = L-glutamyl-tRNA(Glu) + NADPH + H(+) [RHEA:12344]
Step 2 of 2: glutamate-1-semialdehyde 2,1-aminomutase (EC 5.4.3.8). Genes: hemL (Vdis_2036, E1QPC0)
  (S)-4-amino-5-oxopentanoate = 5-aminolevulinate [RHEA:14265]

Sub-pathway: coproporphyrinogen-III from 5-aminolevulinate
Step 1 of 4: porphobilinogen synthase (EC 4.2.1.24). Genes: Vdis_1389 (E1QSI2)
  2 5-aminolevulinate = porphobilinogen + 2 H2O + H(+) [RHEA:24064]
Step 2 of 4: hydroxymethylbilane synthase (EC 2.5.1.61). Genes: hemC (Vdis_1749, E1QUK4)
  4 porphobilinogen + H2O = hydroxymethylbilane + 4 NH4(+) [RHEA:13185]
